5-phospho-alpha-D-ribose 1-diphosphate biosynthesis in Luteibacter anthropi

Class: Metabolic intermediate biosynthesis. Proteins placed by automatic annotation (unreviewed entries).

Sub-pathway: 5-phospho-alpha-D-ribose 1-diphosphate from D-ribose 5-phosphate (route I)
Step 1 of 1: ribose-phosphate diphosphokinase (EC 2.7.6.1). Genes: prs (HBF25_18515, A0A7X5UDA5)
  D-ribose 5-phosphate + ATP = 5-phospho-alpha-D-ribose 1-diphosphate + AMP + H(+) [RHEA:15609]
